L-isoleucine biosynthesis in Hydrogenophaga crocea

Class: Amino-acid biosynthesis. Proteins placed by automatic annotation (unreviewed entries).

Sub-pathway: 2-oxobutanoate from L-threonine
Step 1 of 1: threonine ammonia-lyase (EC 4.3.1.19). Genes: ilvA (G9Q37_20610, A0A6G8IMJ4)
  L-threonine = 2-oxobutanoate + NH4(+) [RHEA:22108]

Sub-pathway: L-isoleucine from 2-oxobutanoate
Step 1 of 4: acetolactate synthase (EC 2.2.1.6). Genes: ilvN (G9Q37_08380, A0A6G8IG10), G9Q37_08385 (A0A6G8IGI5)
  2 pyruvate + H(+) = (2S)-2-acetolactate + CO2 [RHEA:25249]
Step 2 of 4: ketol-acid reductoisomerase (NADP(+)) (EC 1.1.1.86); ketol-acid reductoisomerase [NAD(P)(+)] (EC 1.1.1.383). Genes: ilvC (G9Q37_03730, A0A6G8IE20)
  (2R)-2,3-dihydroxy-3-methylbutanoate + NADP(+) = (2S)-2-acetolactate + NADPH + H(+) [RHEA:22068]
  (2R,3R)-2,3-dihydroxy-3-methylpentanoate + NADP(+) = (S)-2-ethyl-2-hydroxy-3-oxobutanoate + NADPH + H(+) [RHEA:13493]
Step 3 of 4: dihydroxy-acid dehydratase (EC 4.2.1.9). Genes: ilvD (G9Q37_05555, A0A6G8IES1)
  (2R)-2,3-dihydroxy-3-methylbutanoate = 3-methyl-2-oxobutanoate + H2O [RHEA:24809]
  (2R,3R)-2,3-dihydroxy-3-methylpentanoate = (S)-3-methyl-2-oxopentanoate + H2O [RHEA:27694]
Step 4 of 4: branched-chain-amino-acid transaminase (EC 2.6.1.42). Genes: ilvE (G9Q37_18445, A0A6G8ILK7)
  L-leucine + 2-oxoglutarate = 4-methyl-2-oxopentanoate + L-glutamate [RHEA:18321]
  L-valine + 2-oxoglutarate = 3-methyl-2-oxobutanoate + L-glutamate [RHEA:24813]
  L-isoleucine + 2-oxoglutarate = (S)-3-methyl-2-oxopentanoate + L-glutamate [RHEA:24801]
